Organism: Streptomyces niveus. Proteins placed by automatic annotation (unreviewed entries).

Sub-pathway: dUMP from dCTP
Step 1 of 1: dCTP deaminase (dUMP-forming) (EC 3.5.4.30). Genes: dcd (BBN63_15195, A0A1U9QT09)
  dCTP + 2 H2O = dUMP + NH4(+) + diphosphate [RHEA:19205]

Sub-pathway: dUMP from dCTP (dUTP route)
Step 2 of 2: dUTP diphosphatase (EC 3.6.1.23). Genes: dut (BBN63_07540, A0A1U9QPD4)
  dUTP + H2O = dUMP + diphosphate + H(+) [RHEA:10248]

Pathway: dUMP biosynthesis (pyrimidine metabolism) in Streptomyces niveus.
